Clusters of the STRING functional association network
Organism: Zea mays

Glutaredoxin-like, plant II, and Cilium: A0A1D6EE47, A0A1D6EZ63, A0A1D6F7Z2, LOC103648196, A0A1D6JNU6, A0A1D6LHB7, A0A1D6MPA4, LOC103650186, LOC103650187, LOC103650789, K7TNN2_MAIZE, K7TYA8_MAIZE, K7UD43_MAIZE, CYP
Glutaredoxin-like, plant II: A0A1D6F7Z2, LOC103648196, LOC103650789, K7TYA8_MAIZE, K7UD43_MAIZE
Glutaredoxin-like, plant II, and Cyclophilin-type peptidyl-prolyl cis-trans isomerase: A0A1D6JNU6, A0A1D6MPA4, LOC103650186, LOC103650187, CYP
Protein of unknown function DUF92, TMEM19, and LYRM7, LYR domain: GRAS54, LOC100281605, A0A1D6FJB5, A0A1D6FRS8, A0A1D6GZR8, LOC103631682, A0A1D6MJU4, LOC100383231, A0A1D6PII9, C0PEM0_MAIZE
Mixed, incl. LYRM7, LYR domain, and Bundle sheath cell fate specification: GRAS54, LOC100281605, LOC103631682, LOC100383231, C0PEM0_MAIZE
Synthesis of PIPs at the late endosome membrane: LOC103645777, A0A1D6DUS9, A0A1D6E5I2, A0A1D6E787, A0A1D6GE38, A0A1D6GM07, A0A1D6GN21, A0A1D6GNM8, A0A1D6GRA2, A0A1D6H337, A0A1D6H625, LOC103627774, LOC100278338, Pco106203, LOC103632727, A0A1D6IKX4, A0A1D6JHN7, A0A1D6JQL0, A0A1D6JTP3, A0A1D6K2C5, LOC103636073, A0A1D6KL40, A0A1D6KMT0, A0A1D6KPF6, LOC100501222, A0A1D6KTT6, LOC103628939, IDP447, A0A1D6LL34, LOC103629870, A0A1D6LVQ7, Cl31817_1, A0A1D6MM71, A0A1D6MTC4, A0A1D6MTC7, A0A1D6MTH1, LOC100502231, A0A1D6N5C1, A0A1D6N5V0, A0A1D6NT22, A0A1D6NTT8, A0A1D6P1K7, Pco108299, A0A1D6PGV5, A0A1D6PIT5, A0A1D6PV54, LOC103653169, A0A1D6PZP9, Si618006e06, NAC1, K7TSE6_MAIZE
Synthesis of PIPs at the late endosome membrane: A0A1D6DUS9, A0A1D6E787, A0A1D6GE38, A0A1D6GM07, A0A1D6GN21, A0A1D6GNM8, A0A1D6GRA2, A0A1D6H625, LOC100278338, A0A1D6IKX4, A0A1D6JQL0, A0A1D6K2C5, A0A1D6KL40, A0A1D6KMT0, A0A1D6KPF6, LOC100501222, A0A1D6KTT6, IDP447, A0A1D6LL34, LOC103629870, A0A1D6LVQ7, A0A1D6MM71, A0A1D6MTC4, A0A1D6MTC7, A0A1D6MTH1, A0A1D6N5C1, A0A1D6N5V0, A0A1D6NT22, A0A1D6P1K7, A0A1D6PGV5, A0A1D6PIT5, A0A1D6PV54, LOC103653169, A0A1D6PZP9, Si618006e06
Synthesis of PIPs at the late endosome membrane: A0A1D6DUS9, A0A1D6E787, A0A1D6GE38, A0A1D6GM07, A0A1D6GN21, A0A1D6GNM8, A0A1D6GRA2, A0A1D6H625, A0A1D6IKX4, A0A1D6K2C5, A0A1D6KL40, A0A1D6KPF6, LOC100501222, A0A1D6KTT6, IDP447, A0A1D6LL34, LOC103629870, A0A1D6MM71, A0A1D6MTC4, A0A1D6MTC7, A0A1D6MTH1, A0A1D6N5C1, A0A1D6N5V0, A0A1D6NT22, A0A1D6P1K7, A0A1D6PGV5, A0A1D6PIT5, A0A1D6PV54, A0A1D6PZP9, Si618006e06
Synthesis of PIPs at the late endosome membrane: A0A1D6DUS9, A0A1D6E787, A0A1D6GE38, A0A1D6GN21, A0A1D6GNM8, A0A1D6GRA2, A0A1D6H625, A0A1D6IKX4, A0A1D6K2C5, A0A1D6KL40, A0A1D6KPF6, A0A1D6KTT6, IDP447, A0A1D6LL34, LOC103629870, A0A1D6MM71, A0A1D6MTC4, A0A1D6MTC7, A0A1D6MTH1, A0A1D6N5C1, A0A1D6N5V0, A0A1D6PIT5, A0A1D6PV54, A0A1D6PZP9, Si618006e06
PAS complex, and phosphatidylinositol-3-phosphate biosynthetic process: A0A1D6DUS9, A0A1D6GE38, A0A1D6GN21, A0A1D6GNM8, A0A1D6GRA2, A0A1D6H625, A0A1D6K2C5, A0A1D6KL40, A0A1D6KTT6, IDP447, A0A1D6LL34, A0A1D6MM71, A0A1D6MTC4, A0A1D6MTH1, A0A1D6PIT5, A0A1D6PV54, A0A1D6PZP9, Si618006e06
PAS complex, and Polyphosphoinositide phosphatase Fig4-like: A0A1D6GE38, A0A1D6GN21, A0A1D6H625, A0A1D6K2C5, A0A1D6KL40, A0A1D6KTT6, IDP447, A0A1D6MM71, A0A1D6MTC4, A0A1D6PIT5, A0A1D6PV54, A0A1D6PZP9
PAS complex: A0A1D6GE38, A0A1D6GN21, A0A1D6K2C5, A0A1D6MM71, A0A1D6PV54
Vacuolar 14 Fab1-binding region, and phosphatidylinositol-3-phosphatase activity: A0A1D6H625, A0A1D6KTT6, IDP447, A0A1D6MTC4, A0A1D6PZP9
phosphatidylinositol-3,5-bisphosphate phosphatase activity, and 1-phosphatidylinositol-3-phosphate 5-kinase, PIPK catalytic domain: LOC100278338, A0A1D6JQL0, A0A1D6KMT0, A0A1D6LVQ7, LOC103653169
1-phosphatidylinositol-3-phosphate 5-kinase, PIPK catalytic domain, and Internode patterning: LOC103645777, A0A1D6E5I2, A0A1D6H337, Pco106203, LOC103632727, A0A1D6JHN7, LOC103636073, LOC103628939, Cl31817_1, LOC100502231, A0A1D6NTT8, NAC1, K7TSE6_MAIZE
1-phosphatidylinositol-3-phosphate 5-kinase, PIPK catalytic domain, and Internode patterning: LOC103645777, A0A1D6H337, LOC103632727, LOC103636073, Cl31817_1, LOC100502231, NAC1
Mixed, incl. Plant protein of unknown function, and Calmodulin-binding: A0A1D6GHU9, A0A1D6GPN1, LOC103627562, LOC103641479, A0A1D6JAC1, A0A1D6LHI0, LOC100276368, A0A1D6LLE3, MLO-4, A0A1D6PVV3, A0A1D6QGU3, Mlo4, A0A1D6QVH3, BHLH39, B4FPL6_MAIZE, B4FQ36_MAIZE, Pco116018, B4FUG0_MAIZE, B4FXF6_MAIZE, B6T564_MAIZE, B6TBY5_MAIZE, bZIP17, B7ZZR3_MAIZE, B8A075_MAIZE, C0PG29_MAIZE, Pco153521(653), K7U7R8_MAIZE, K7UNT6_MAIZE, K7VK24_MAIZE, CALM1, Mlo8, Mlo2
Plant protein of unknown function, and Endoribonuclease inhibitor activity: A0A1D6GHU9, A0A1D6GPN1, LOC103627562, LOC103641479, A0A1D6JAC1, A0A1D6LHI0, LOC100276368, A0A1D6LLE3, A0A1D6QGU3, Pco116018, B4FUG0_MAIZE, B8A075_MAIZE, Pco153521(653), K7U7R8_MAIZE, K7UNT6_MAIZE, Mlo2
Endoribonuclease inhibitor activity, and Plant protein of unknown function: A0A1D6GHU9, A0A1D6GPN1, LOC103627562, LOC103641479, A0A1D6LHI0, A0A1D6QGU3, Pco116018, B4FUG0_MAIZE, B8A075_MAIZE, Pco153521(653), Mlo2
Endoribonuclease inhibitor activity, and Bax inhibitor 1-related: A0A1D6GHU9, A0A1D6GPN1, Pco116018, B8A075_MAIZE, Pco153521(653), Mlo2
Mixed, incl. Calmodulin-binding, and LSD1-like: MLO-4, A0A1D6PVV3, Mlo4, A0A1D6QVH3, BHLH39, B4FPL6_MAIZE, B4FQ36_MAIZE, B6T564_MAIZE, B6TBY5_MAIZE, bZIP17, B7ZZR3_MAIZE, C0PG29_MAIZE, K7VK24_MAIZE, CALM1, Mlo8
Mixed, incl. Calmodulin-binding, and LSD1-like: A0A1D6PVV3, A0A1D6QVH3, B4FPL6_MAIZE, B6T564_MAIZE, B7ZZR3_MAIZE, K7VK24_MAIZE
Calmodulin-binding, and Methylation: MLO-4, BHLH39, bZIP17, C0PG29_MAIZE, CALM1, Mlo8
TBC/RABGAPs: LOC100216563, A0A1D6G6S0, A0A1D6GMM9, TIDP3000, A0A1D6KN84, A0A1D6PNA1, A0A1D6QMR0, Si486086g05
Flavin monooxygenase-like, and Tryptophan metabolism: A0A1D6ED35, LOC103646736, A0A1D6EF22, A0A1D6EF23, A0A1D6EF24, LOC103646858, LOC100281864, A0A1D6EP38, A0A1D6EPM6, A0A1D6F8Q9, A0A1D6F972, A0A1D6GEX2, A0A1D6H9B7, A0A1D6HR89, A0A1D6HR91, A0A1D6HR94, Umc2526, A0A1D6IB44, A0A1D6IV43, A0A1D6J3T5, A0A1D6JH17, A0A1D6JK19, A0A1D6JPE1, A0A1D6K2Y9, A0A1D6K8K3, A0A1D6KES6, A0A1D6KFF9, LOC100283080, A0A1D6L755, LOC103629142, A0A1D6LZP3, A0A1D6MBU9, A0A1D6MFB7, LOC103649700, A0A1D6NF83, A0A1D6P494, A0A1D6P7U4, A0A1D6PC86, A0A1D6PS54, A0A1D6PS55, A0A1D6Q1C8, B4FCS8_MAIZE, AUX3, B4FMY2_MAIZE, Cl5678_1, Umc2319, B4FZ60_MAIZE, B4G0V6_MAIZE, spi1, B6SKY5_MAIZE, B6TI86_MAIZE, C4IZS6_MAIZE, C4J6D1_MAIZE, vt2, Yuc, K7UEJ5_MAIZE, K7VKP7_MAIZE, AO1, AO2
Flavin monooxygenase-like, and Tryptophan metabolism: A0A1D6ED35, LOC103646736, A0A1D6EF22, A0A1D6EF23, LOC103646858, LOC100281864, A0A1D6EP38, A0A1D6EPM6, A0A1D6F972, A0A1D6GEX2, A0A1D6HR89, A0A1D6HR91, A0A1D6HR94, Umc2526, A0A1D6IV43, A0A1D6J3T5, A0A1D6JK19, A0A1D6JPE1, A0A1D6K2Y9, A0A1D6K8K3, A0A1D6KES6, A0A1D6KFF9, LOC100283080, A0A1D6L755, LOC103629142, A0A1D6LZP3, A0A1D6MBU9, A0A1D6MFB7, LOC103649700, A0A1D6NF83, A0A1D6P7U4, A0A1D6PC86, A0A1D6PS54, A0A1D6PS55, A0A1D6Q1C8, B4FCS8_MAIZE, AUX3, B4FMY2_MAIZE, Cl5678_1, Umc2319, B4FZ60_MAIZE, B4G0V6_MAIZE, spi1, B6SKY5_MAIZE, B6TI86_MAIZE, C4IZS6_MAIZE, C4J6D1_MAIZE, vt2, Yuc, K7UEJ5_MAIZE, K7VKP7_MAIZE, AO1, AO2
Tryptophan metabolism, and Cytokinin biosynthetic process: LOC103646736, A0A1D6EF23, LOC103646858, LOC100281864, A0A1D6EPM6, A0A1D6GEX2, A0A1D6J3T5, A0A1D6JK19, A0A1D6JPE1, A0A1D6K2Y9, A0A1D6KES6, LOC100283080, A0A1D6L755, LOC103629142, A0A1D6LZP3, A0A1D6MBU9, A0A1D6MFB7, LOC103649700, A0A1D6NF83, A0A1D6PS54, A0A1D6Q1C8, B4FCS8_MAIZE, AUX3, Cl5678_1, Umc2319, spi1, B6SKY5_MAIZE, B6TI86_MAIZE, C4IZS6_MAIZE, C4J6D1_MAIZE, vt2, Yuc, K7VKP7_MAIZE, AO1, AO2
Tryptophan metabolism: LOC103646736, LOC103646858, LOC100281864, A0A1D6J3T5, A0A1D6JPE1, A0A1D6KES6, LOC100283080, A0A1D6L755, LOC103629142, A0A1D6LZP3, LOC103649700, A0A1D6PS54, B4FCS8_MAIZE, AUX3, Cl5678_1, Umc2319, B6TI86_MAIZE, C4IZS6_MAIZE, vt2, Yuc, AO1, AO2
Tryptophan metabolism: LOC103646736, LOC103646858, A0A1D6J3T5, A0A1D6KES6, LOC100283080, A0A1D6L755, LOC103649700, A0A1D6PS54, B4FCS8_MAIZE, Cl5678_1, B6TI86_MAIZE, C4IZS6_MAIZE, vt2, Yuc, AO1, AO2
Mixed, incl. Aryl-aldehyde oxidase activity, and Hormone catabolic process: LOC103646736, A0A1D6KES6, LOC100283080, A0A1D6L755, B4FCS8_MAIZE, Cl5678_1, B6TI86_MAIZE, C4IZS6_MAIZE, AO1, AO2
Auxin biosynthesis, and Amidase activity: LOC103646736, A0A1D6L755, C4IZS6_MAIZE, AO1, AO2
Mixed, incl. RNA exonuclease REXO1/REXO3/REXO4-like, and Pre-replicative complex: LOC103645842, A0A1D6E8V3, LOC100282203, LOC100382188, A0A1D6MIN6, A0A1D6MNH1, A0A1D6MYG4, A0A1D6N9B4, A0A1D6P0B1, Cl7385_1, B8A2R6_MAIZE, C4J3C8_MAIZE
Cytokinin biosynthetic process: A0A1D6EPM6, A0A1D6MBU9, A0A1D6Q1C8, spi1, C4J6D1_MAIZE, K7VKP7_MAIZE
Mixed, incl. Pre-replicative complex, and Polyribonucleotide 5-hydroxyl-kinase Clp1/Grc3: A0A1D6E8V3, A0A1D6MIN6, A0A1D6MNH1, A0A1D6N9B4, B8A2R6_MAIZE
Flavin monooxygenase FMO, and indole-3-pyruvate monooxygenase activity: A0A1D6EF22, A0A1D6EP38, A0A1D6F972, A0A1D6HR89, A0A1D6HR91, A0A1D6HR94, Umc2526, A0A1D6IV43, A0A1D6K8K3, A0A1D6KFF9, A0A1D6P7U4, A0A1D6PC86, A0A1D6PS55, B4FMY2_MAIZE, B4FZ60_MAIZE, B4G0V6_MAIZE, K7UEJ5_MAIZE
Flavin monooxygenase FMO, and Pyridine nucleotide-disulphide oxidoreductase, N-terminal: A0A1D6EF22, A0A1D6EP38, A0A1D6F972, A0A1D6HR89, A0A1D6HR91, A0A1D6KFF9, A0A1D6PC86, A0A1D6PS55, B4FMY2_MAIZE, B4G0V6_MAIZE
Flavin-binding monooxygenase-like, and Pyridine nucleotide-disulphide oxidoreductase: A0A1D6F972, A0A1D6HR89, A0A1D6HR91, A0A1D6KFF9, A0A1D6PC86
Flavin monooxygenase FMO, and Caspase-like domain superfamily: A0A1D6HR94, Umc2526, A0A1D6K8K3, A0A1D6P7U4, B4FZ60_MAIZE, K7UEJ5_MAIZE
Aliphatic-amine oxidase activity, and Flavin-binding monooxygenase-like: A0A1D6EF24, A0A1D6F8Q9, A0A1D6H9B7, A0A1D6IB44, A0A1D6JH17, A0A1D6P494
Flavin monooxygenase FMO, and Mediator complex, subunit Med12: PYL7, LOC103633147, LOC103631795, A0A1D6KH09, Idc1, LOC103629978, A0A1D6PIV4, Umc1505, A0A1D6PQM9, PYL6
